A KEGG organism pathway
Organism: Myotis brandtii (Brandt's bat) (Eukaryotes > Animals > Mammals > Chiroptera)
The steps and any description are KEGG's general ones. This genome's genes are matched to them by orthology.

## Interactions and regulation (reference wiring, genes placed by orthology)
  Key: -> activation, -| inhibition, => induced expression, =| repressed expression, --- binding, -+- dissociation, ..> indirect effect, -/- lost interaction, ... state change.
  SHH -| PTCH1
  TP53 -/- CDKN1A; GADD45B/GADD45A/GADD45G; BAX; BAK1; DDB2; POLK
  SMO -> SUFU
  SUFU -/- GLI1/GLI2/GLI3
  GLI1/GLI2/GLI3 => BMP2/BMP4; HHIP; GLI1; PTCH1/PTCH2; WNT2B group (WNT2B, WNT2, WNT3, WNT3A, WNT4, WNT5A, WNT5B, WNT6, WNT7A, WNT7B, WNT8A, WNT8B, WNT9B, WNT9A, WNT10B, WNT10A, WNT11, WNT16, WNT1)
  WNT2B group -> FZD2 group (FZD2, FZD3, FZD4, FZD8, FZD5, FZD6, FZD7, FZD1, FZD10, FZD9)
  FZD2 group -> DVL1/DVL3/DVL2
  DVL1/DVL3/DVL2 -| GSK3B
  GSK3B -| CTNNB1
  CTNNB1 -> TCF7 group (TCF7, TCF7L1, TCF7L2, LEF1)

## Genes
  WNT2B (102255951): Wnt family member 2B [K00182]
  WNT2 (102261227): Wnt family member 2 [K00182]
  WNT3 (102240785): Wnt family member 3 [K00312]
  WNT3A (102244362): Wnt family member 3A [K00312]
  WNT4 (102240589): Wnt family member 4 [K00408]
  WNT5A (102240132): Wnt family member 5A [K00444]
  WNT5B (102241642): Wnt family member 5B [K00444]
  WNT6 (102256374): Wnt family member 6 [K00445]
  WNT7A (102249626): Wnt family member 7A [K00572]
  WNT7B (102257706): Wnt family member 7B [K00572]
  WNT8A (102255244): Wnt family member 8A [K00714]
  WNT8B (102260194): Wnt family member 8B [K00714]
  WNT9B (102240485): Wnt family member 9B [K01064]
  WNT9A (102244068): Wnt family member 9A [K01064]
  WNT10B (102245559): Wnt family member 10B [K01357]
  WNT10A (102256067): Wnt family member 10A [K01357]
  WNT11 (102243634): Wnt family member 11 [K01384]
  WNT16 (102247057): Wnt family member 16 [K01558]
  APC2 (102243742): APC2, WNT signaling pathway regulator [K02085]
  APC (102246124): APC, WNT signaling pathway regulator [K02085]
  CTNNB1 (102252849): catenin beta 1 [K02105]
  AXIN1 (102248340): axin 1 [K02157]
  BAX (106723573): BCL2 associated X, apoptosis regulator [K02159]
  FZD2 (102240100): frizzled class receptor 2 [K02235]
  FZD3 (102250456): frizzled class receptor 3 [K02329]
  DVL1 (102242768): dishevelled segment polarity protein 1 [K02353]
  DVL3 (102247666): dishevelled segment polarity protein 3 [K02353]
  DVL2 (102263975): dishevelled segment polarity protein 2 [K02353]
  FZD4 (102238804): frizzled class receptor 4 [K02354]
  FZD8 (102254257): frizzled class receptor 8 [K02375]
  FZD5 (102261392): frizzled class receptor 5 [K02375]
  FZD6 (102241703): frizzled class receptor 6 [K02376]
  FZD7 (102254143): frizzled class receptor 7 [K02432]
  FZD1 (102255722): frizzled class receptor 1 [K02432]
  TCF7 (102250528): transcription factor 7 (T-cell specific, HMG-box) [K02620]
  FZD10 (102243449): frizzled class receptor 10 [K02842]
  FZD9 (102255327): frizzled class receptor 9 [K02842]
  GSK3B (102248758): glycogen synthase kinase 3 beta [K03083; EC 2.7.11.26]
  WNT1 (102245856): Wnt family member 1 [K03209]
  POLK (102263448): DNA polymerase kappa [K03511; EC 2.7.7.7]
  AXIN2 (102260435): axin 2 [K04385]
  GADD45B (102239140): growth arrest and DNA damage inducible beta [K04402]
  GADD45A (102242156): growth arrest and DNA damage inducible alpha [K04402]
  GADD45G (102246302): growth arrest and DNA damage inducible gamma [K04402]
  TP53 (102244768): tumor protein p53 [K04451]
  TCF7L1 (102240393): transcription factor 7 like 1 [K04490]
  TCF7L2 (102245737): transcription factor 7 like 2 [K04491]
  LEF1 (102255910): lymphoid enhancer binding factor 1 [K04492]
  BMP4 (102262406): bone morphogenetic protein 4 [K04662]
  PTCH1 (102254605): patched 1 [K06225]
  SMO (102258432): smoothened, frizzled class receptor [K06226]
  SUFU (102256637): SUFU negative regulator of hedgehog signaling [K06229]
  GLI3 (102239811): GLI family zinc finger 3 [K06230]
  HHIP (102242947): hedgehog interacting protein [K06231]
  CDKN1A (102245891): cyclin dependent kinase inhibitor 1A [K06625]
  DDB2 (102256502): damage specific DNA binding protein 2 [K10140]
  PTCH2 (102256455): patched 2 [K11101]
  SHH (102254867): sonic hedgehog [K11988]
  BAK1 (102240268): BCL2 antagonist/killer 1 [K14021]
  GLI1 (102256246): GLI family zinc finger 1 [K16797]
  GLI2 (106727846): GLI family zinc finger 2 [K16798]
  BMP2 (102241256): bone morphogenetic protein 2 [K21283]

The pathway described above: Basal cell carcinoma - Myotis brandtii (Brandt's bat)
KEGG pathway myb05217
Class: Human Diseases > Cancer: specific types
